A KEGG organism pathway
Organism: Terrisporobacter glycolicus (Prokaryotes > Bacteria > Clostridia > Terrisporobacter)
Derived from the reference map by orthology, which does not show that the pathway is active here.
Only part of this genome's gene assignments is listed here.

Reaction sequence 1
1) L-Serine <=> O-Acetyl-L-serine. L-Serine + Acetyl-CoA <=> O-Acetyl-L-serine + CoA (R00586, EC 2.3.1.30). Catalysed by serine O-acetyltransferase: cysE (L0P85_07830).
2) O-Acetyl-L-serine + Hydrogen sulfide => L-Cysteine. O-Acetyl-L-serine + Hydrogen sulfide <=> L-Cysteine + Acetate (R00897, EC 2.5.1.47). Catalysed by cysteine synthase: cysK (L0P85_07825).

Reaction sequence 2 (genes listed for only part of it)
1) L-Aspartate => 4-Phospho-L-aspartate. ATP + L-Aspartate <=> ADP + 4-Phospho-L-aspartate (R00480, EC 2.7.2.4). Catalysed by aspartate kinase: L0P85_09990, dapG (L0P85_12435).
2) 4-Phospho-L-aspartate => L-Aspartate 4-semialdehyde. L-Aspartate 4-semialdehyde + Orthophosphate + NADP+ <=> 4-Phospho-L-aspartate + NADPH + H+ (R02291, EC 1.2.1.11). Catalysed by aspartate-semialdehyde dehydrogenase: L0P85_01095.
3) L-Aspartate 4-semialdehyde <=> L-Homoserine. L-Homoserine + NAD+ <=> L-Aspartate 4-semialdehyde + NADH + H+ (R01773, EC 1.1.1.3). Catalysed by homoserine dehydrogenase: L0P85_07505. Alternatively: L-Homoserine + NADP+ <=> L-Aspartate 4-semialdehyde + NADPH + H+ (R01775, EC 1.1.1.3). Catalysed by homoserine dehydrogenase: L0P85_07505.
4) L-Homoserine <=> O-Succinyl-L-homoserine. Succinyl-CoA + L-Homoserine <=> CoA + O-Succinyl-L-homoserine (R01777, EC 2.3.1.46). Catalysed by homoserine O-succinyltransferase/O-acetyltransferase: metA (L0P85_13690).
5) O-Succinyl-L-homoserine => L-Cystathionine. Reaction R03260.
6) From the product of step 3: L-Homoserine => O-Phospho-L-homoserine. ATP + L-Homoserine <=> ADP + O-Phospho-L-homoserine (R01771, EC 2.7.1.39). Catalysed by homoserine kinase: thrB (L0P85_10235).
7) O-Phospho-L-homoserine => L-Cystathionine. Reaction R13363.
8) L-Cystathionine => L-Homocysteine. L-Cystathionine + H2O <=> L-Homocysteine + Ammonia + Pyruvate (R01286, EC 4.4.1.13). Catalysed by cysteine-S-conjugate beta-lyase: L0P85_01180.
9) L-Homocysteine => L-Methionine. 5-Methyltetrahydrofolate + L-Homocysteine <=> Tetrahydrofolate + L-Methionine (R00946, EC 2.1.1.13). Catalysed by 5-methyltetrahydrofolate--homocysteine methyltransferase: L0P85_18105.

Reaction sequence 3 (genes listed for only part of it)
1) L-Methionine => S-Adenosyl-L-methionine. Orthophosphate + Diphosphate + S-Adenosyl-L-methionine <=> ATP + L-Methionine + H2O (R00177, EC 2.5.1.6). Catalysed by S-adenosylmethionine synthetase: metK (L0P85_14645), metK (L0P85_17660).
2) S-Adenosyl-L-methionine => S-Adenosylmethioninamine. S-Adenosyl-L-methionine + H+ <=> S-Adenosylmethioninamine + CO2 (R00178, EC 4.1.1.50). Catalysed by S-adenosylmethionine decarboxylase: speD (L0P85_14660).
3) S-Adenosylmethioninamine => 5'-Methylthioadenosine. S-Adenosylmethioninamine + Putrescine <=> 5'-Methylthioadenosine + Spermidine (R01920, EC 2.5.1.16). Catalysed by spermidine synthase: speE (L0P85_14655).
4) 5'-Methylthioadenosine => 5-Methylthio-D-ribose. 5'-Methylthioadenosine + H2O <=> Adenine + 5-Methylthio-D-ribose (R01401, EC 3.2.2.9). Catalysed by adenosylhomocysteine nucleosidase: L0P85_13430.
5) 5-Methylthio-D-ribose => S-Methyl-5-thio-D-ribose 1-phosphate. ATP + 5-Methylthio-D-ribose <=> ADP + S-Methyl-5-thio-D-ribose 1-phosphate (R04143, EC 2.7.1.100). Catalysed by 5-methylthioribose kinase: mtnK (L0P85_06135).
  Alternative to steps 4-5: 5'-Methylthioadenosine => S-Methyl-5-thio-D-ribose 1-phosphate. 5'-Methylthioadenosine + Orthophosphate <=> Adenine + S-Methyl-5-thio-D-ribose 1-phosphate (R01402, EC 2.4.2.28). Catalysed by purine-nucleoside/S-methyl-5'-thioadenosine phosphorylase / adenosine deaminase: pgeF (L0P85_13545).
6) S-Methyl-5-thio-D-ribose 1-phosphate => S-Methyl-5-thio-D-ribulose 1-phosphate. Reaction R04420.
7) S-Methyl-5-thio-D-ribulose 1-phosphate => 2,3-Diketo-5-methylthiopentyl-1-phosphate. Reaction R07392.
8) 2,3-Diketo-5-methylthiopentyl-1-phosphate => 2-Hydroxy-3-keto-5-methylthiopentenyl-1-phosphate. Reaction R07393.
9) 2-Hydroxy-3-keto-5-methylthiopentenyl-1-phosphate => 1,2-Dihydroxy-5-(methylthio)pent-1-en-3-one. Reaction R07394.
10) 1,2-Dihydroxy-5-(methylthio)pent-1-en-3-one => 4-Methylthio-2-oxobutanoic acid. Reaction R07364.
11) 4-Methylthio-2-oxobutanoic acid => L-Methionine. 4-Methylthio-2-oxobutanoic acid + L-Glutamate <=> L-Methionine + 2-Oxoglutarate (R07396, EC 2.6.1.57). Catalysed by aromatic-amino-acid transaminase: L0P85_16150.

Reaction sequence 4 (genes listed for only part of it)
1) L-Methionine => S-Adenosyl-L-methionine. Reaction R00177 (metK), as in step 1 of reaction sequence 3.
2) S-Adenosyl-L-methionine => S-Adenosyl-L-homocysteine. Reaction R10404.
3) S-Adenosyl-L-homocysteine => S-Ribosyl-L-homocysteine. S-Adenosyl-L-homocysteine + H2O <=> S-Ribosyl-L-homocysteine + Adenine (R00194, EC 3.2.2.9). Catalysed by adenosylhomocysteine nucleosidase: L0P85_13430.
4) S-Ribosyl-L-homocysteine => L-Homocysteine. S-Ribosyl-L-homocysteine <=> (S)-4,5-Dihydroxypentane-2,3-dione + L-Homocysteine (R01291, EC 4.4.1.21). Catalysed by S-ribosylhomocysteine lyase: L0P85_18115.
5) L-Homocysteine => L-Cystathionine. Reaction R10305.
6) L-Cystathionine <=> L-Cysteine. Reaction R01001.

Further reactions
  L-Methionine => Methanethiol. L-Methionine + H2O <=> Methanethiol + Ammonia + 2-Oxobutanoate (R00654, EC 4.4.1.11). Catalysed by methionine-gamma-lyase: megL (L0P85_06110).
  Methanethiol => L-Methionine. O-Acetyl-L-homoserine + Methanethiol <=> L-Methionine + Acetate (R00651, EC 2.5.1.49). Catalysed by O-acetylhomoserine (thiol)-lyase: L0P85_13635.
  L-Homoserine => O-Acetyl-L-homoserine. Acetyl-CoA + L-Homoserine <=> CoA + O-Acetyl-L-homoserine (R01776, EC 2.3.1.31). Catalysed by homoserine O-succinyltransferase/O-acetyltransferase: metA.
  O-Acetyl-L-homoserine => L-Homocysteine. O-Acetyl-L-homoserine + Hydrogen sulfide <=> L-Homocysteine + Acetate (R01287, EC 2.5.1.49). Catalysed by O-acetylhomoserine (thiol)-lyase: L0P85_13635.
  O-Acetyl-L-homoserine => L-Homocysteine. O-Acetyl-L-homoserine + Thiosulfate + Thioredoxin + H+ <=> L-Homocysteine + Sulfite + Thioredoxin disulfide + Acetate (R02026). Catalysed by O-acetylhomoserine (thiol)-lyase: L0P85_13635.
  2-Oxobutanoate <=> (S)-2-Aminobutanoate. (S)-2-Aminobutanoate + 2-Oxoglutarate <=> 2-Oxobutanoate + L-Glutamate (R10991, EC 2.6.1.42). Catalysed by branched-chain amino acid aminotransferase: L0P85_14955.
  L-Cysteine <=> Pyruvate. L-Cysteine + H2O <=> Hydrogen sulfide + Pyruvate + Ammonia (R00782, EC 4.4.1.13). Catalysed by cysteine-S-conjugate beta-lyase: L0P85_01180.
  3-Sulfino-L-alanine <=> L-Alanine + Sulfur dioxide (R00863, EC 4.1.1.12). Catalysed by aspartate 4-decarboxylase: aspD (L0P85_12120).
  3-Sulfino-L-alanine => 3-Sulfinylpyruvate. 3-Sulfino-L-alanine + 2-Oxoglutarate <=> 3-Sulfinylpyruvate + L-Glutamate (R02619, EC 2.6.1.1). Catalysed by aspartate aminotransferase: L0P85_05260, L0P85_12375, L0P85_17930.
  Mercaptopyruvate => 3-Mercaptolactate. 3-Mercaptolactate + NAD+ <=> Mercaptopyruvate + NADH + H+ (R03104, EC 1.1.1.27). Catalysed by L-lactate dehydrogenase: L0P85_01695, L0P85_10155, L0P85_15205.
  Mercaptopyruvate => Pyruvate. Mercaptopyruvate + Thioredoxin <=> Hydrogen sulfide + Pyruvate + Thioredoxin disulfide (R03105, EC 2.8.1.2). Catalysed by thiosulfate/3-mercaptopyruvate sulfurtransferase: L0P85_09460.
  L-Cysteine <=> Mercaptopyruvate. L-Cysteine + 2-Oxoglutarate <=> Mercaptopyruvate + Glutamate (R00896, EC 2.6.1.1). Catalysed by aspartate aminotransferase: L0P85_05260, L0P85_12375, L0P85_17930.
  L-Cysteate <=> 3-Sulfopyruvate. L-Cysteate + 2-Oxoglutarate <=> 3-Sulfopyruvate + L-Glutamate (R02433, EC 2.6.1.1). Catalysed by aspartate aminotransferase: L0P85_05260, L0P85_12375, L0P85_17930.
  L-Cystine => Thiocysteine. L-Cystine + H2O <=> Pyruvate + Ammonia + Thiocysteine (R02408, EC 4.4.1.13). Catalysed by cysteine-S-conjugate beta-lyase: L0P85_01180.
  L-Serine => Dehydroalanine. L-Serine <=> Dehydroalanine + H2O (R00590, EC 4.3.1.17). Catalysed by L-serine dehydratase: L0P85_01100.
  3-Phosphonooxypyruvate <=> 3-Phospho-D-glycerate. 3-Phospho-D-glycerate + NAD+ <=> 3-Phosphonooxypyruvate + NADH + H+ (R01513, EC 1.1.1.95). Catalysed by D-3-phosphoglycerate dehydrogenase / 2-oxoglutarate reductase: L0P85_02935.
  O-Phospho-L-serine => L-Cysteine. O-Phospho-L-serine + Hydrogen sulfide <=> L-Cysteine + Orthophosphate (R07274, EC 2.5.1.47). Catalysed by cysteine synthase: cysK.

This pathway is Cysteine and methionine metabolism - Terrisporobacter glycolicus.
KEGG pathway tgc00270
Class: Metabolism > Amino acid metabolism

Modules complete in this genome
  Cysteine biosynthesis, serine => cysteine (M00021)
